A KEGG organism pathway
Organism: Mycobacterium tuberculosis H37Rv (Prokaryotes > Bacteria > Actinomycetota > Mycobacterium)
Projected from a reference pathway through KEGG orthologs, so not all of it need apply to this organism.

Reactions
- 7-Methyl-3-oxo-6-octenoyl-CoA => 5-Methylhex-4-enoyl-CoA. 7-Methyl-3-oxo-6-octenoyl-CoA + CoA <=> 5-Methylhex-4-enoyl-CoA + Acetyl-CoA (R08091, EC 2.3.1.16). Catalysed by acetyl-CoA acyltransferase: RVBD_2790c, RVBD_3546, RVBD_3556c.
- (2E)-5-Methylhexa-2,4-dienoyl-CoA => 3-Hydroxy-5-methylhex-4-enoyl-CoA. (2E)-5-Methylhexa-2,4-dienoyl-CoA + H2O <=> 3-Hydroxy-5-methylhex-4-enoyl-CoA (R08093, EC 4.2.1.17). Catalysed by enoyl-CoA hydratase: RVBD_1070c, RVBD_1472, RVBD_2486, RVBD_3039c; 3-hydroxyacyl-CoA dehydrogenase / enoyl-CoA hydratase / 3-hydroxybutyryl-CoA epimerase: RVBD_0860.
- 3-Hydroxy-5-methylhex-4-enoyl-CoA => 5-Methyl-3-oxo-4-hexenoyl-CoA. 3-Hydroxy-5-methylhex-4-enoyl-CoA + NAD+ <=> 5-Methyl-3-oxo-4-hexenoyl-CoA + NADH + H+ (R08094, EC 1.1.1.35). Catalysed by 3-hydroxyacyl-CoA dehydrogenase / enoyl-CoA hydratase / 3-hydroxybutyryl-CoA epimerase: RVBD_0860.
- 5-Methyl-3-oxo-4-hexenoyl-CoA => 3-Methylcrotonyl-CoA. 5-Methyl-3-oxo-4-hexenoyl-CoA + CoA <=> 3-Methylcrotonyl-CoA + Acetyl-CoA (R08095, EC 2.3.1.16). Catalysed by acetyl-CoA acyltransferase: RVBD_2790c, RVBD_3546, RVBD_3556c.
- cis-2-Methyl-5-isopropylhexa-2,5-dienoyl-CoA => 3-Hydroxy-2,6-dimethyl-5-methylene-heptanoyl-CoA. cis-2-Methyl-5-isopropylhexa-2,5-dienoyl-CoA + H2O <=> 3-Hydroxy-2,6-dimethyl-5-methylene-heptanoyl-CoA (R06411, EC 4.2.1.17). Catalysed by enoyl-CoA hydratase: RVBD_1070c, RVBD_1472, RVBD_2486, RVBD_3039c; 3-hydroxyacyl-CoA dehydrogenase / enoyl-CoA hydratase / 3-hydroxybutyryl-CoA epimerase: RVBD_0860.
- trans-2-Methyl-5-isopropylhexa-2,5-dienoyl-CoA => 3-Hydroxy-2,6-dimethyl-5-methylene-heptanoyl-CoA. trans-2-Methyl-5-isopropylhexa-2,5-dienoyl-CoA + H2O <=> 3-Hydroxy-2,6-dimethyl-5-methylene-heptanoyl-CoA (R06412, EC 4.2.1.17). Catalysed by enoyl-CoA hydratase: RVBD_1070c, RVBD_1472, RVBD_2486, RVBD_3039c; 3-hydroxyacyl-CoA dehydrogenase / enoyl-CoA hydratase / 3-hydroxybutyryl-CoA epimerase: RVBD_0860.
- Links (R)-(+)-Citronellal and Citronellate. (R)-(+)-Citronellal + NAD+ + H2O <=> Citronellate + NADH + H+ (R08087, EC 1.2.1.-). Catalysed by citronellol/citronellal dehydrogenase: RVBD_3224.
- Links (S)-(-)-Citronellal and Citronellate. (S)-(-)-Citronellal + NAD+ + H2O <=> Citronellate + NADH + H+ (R08096, EC 1.2.1.-). Catalysed by citronellol/citronellal dehydrogenase: RVBD_3224.
- Links beta-Citronellol and (R)-(+)-Citronellal. beta-Citronellol + NAD+ <=> (R)-(+)-Citronellal + NADH + H+ (R10125, EC 1.1.1.-). Catalysed by citronellol/citronellal dehydrogenase: RVBD_3224.
- Links (-)-Citronellol and (S)-(-)-Citronellal. (-)-Citronellol + NAD+ <=> (S)-(-)-Citronellal + NADH + H+ (R10126, EC 1.1.1.-). Catalysed by citronellol/citronellal dehydrogenase: RVBD_3224.

Compounds on the reference map, across all species
Acetyl-CoA; 2-Methylpropanoyl-CoA; (+)-Camphor; (-)-Camphor; 3-(4-Methylpent-3-en-1-yl)pent-2-enedioyl-CoA; Geranial; Geraniol; Geranoyl-CoA; alpha-Pinene-oxide; 5-Oxo-1,2-campholide; (+)-Bornane-2,5-dione; 3-Methylcrotonyl-CoA; (+)-exo-5-Hydroxycamphor; (Z)-2-Methyl-5-isopropylhexa-2,5-dienal; 3-Hydroxy-3-(4-methylpent-3-en-1-yl)glutaryl-CoA; [(1R)-2,2,3-Trimethyl-5-oxocyclopent-3-enyl]acetyl-CoA; cis-Citral; (R)-(+)-Citronellal; beta-Citronellol; Nerol; alpha-Pinene; Pinocarvone; (S)-(-)-Citronellal; (-)-Citronellol; Myrtenol; Myrtenal; Myrtenic acid; Pinocarveol; trans-2-Methyl-5-isopropylhexa-2,5-dienal; trans-2-Methyl-5-isopropylhexa-2,5-dienoic acid; cis-2-Methyl-5-isopropylhexa-2,5-dienoic acid; trans-2-Methyl-5-isopropylhexa-2,5-dienoyl-CoA; cis-2-Methyl-5-isopropylhexa-2,5-dienoyl-CoA; 3-Hydroxy-2,6-dimethyl-5-methylene-heptanoyl-CoA; 2,6-Dimethyl-5-methylene-3-oxo-heptanoyl-CoA; 3-Isopropylbut-3-enoyl-CoA; 3-Isopropyl-3-butenoic acid; Geranic acid; Citronellate; Citronellyl-CoA; trans-Geranyl-CoA; 7-Methyl-3-oxo-6-octenoyl-CoA; (2E)-5-Methylhexa-2,4-dienoyl-CoA; 3-Hydroxy-5-methylhex-4-enoyl-CoA; 5-Methylhex-4-enoyl-CoA; 5-Methyl-3-oxo-4-hexenoyl-CoA; [(1R)-2,2,3-Trimethyl-5-oxocyclopent-3-enyl]acetate; Bornane-2,6-dione; [(2R)-3,3,4-Trimethyl-6-oxo-3,6-dihydro-1H-pyran-2-yl]acetyl-CoA; (+)-6-exo-Hydroxycamphor; (+)-6-endo-Hydroxycamphor; [(1S)-4-Hydroxy-2,2,3-trimethylcyclopent-3-enyl]acetate; (-)-Bornane-2,5-dione; (-)-5-Oxo-1,2-campholide; (-)-3-exo-Hydroxycamphor

The pathway described above: Pinene, camphor and geraniol degradation - Mycobacterium tuberculosis H37Rv
KEGG pathway mtv00907
Class: Metabolism > Metabolism of terpenoids and polyketides

Related pathways
- Valine, leucine and isoleucine degradation; Limonene degradation
